Organism: Cerasibacillus quisquiliarum. Proteins placed by automatic annotation (unreviewed entries).

Sub-pathway: L-histidine from 5-phospho-alpha-D-ribose 1-diphosphate
Step 1 of 9: ATP phosphoribosyltransferase (EC 2.4.2.17). Genes: hisG (CQU01_15910, A0A511V0V6)
  1-(5-phospho-beta-D-ribosyl)-ATP + diphosphate = 5-phospho-alpha-D-ribose 1-diphosphate + ATP [RHEA:18473]
Step 4 of 9: 1-(5-phosphoribosyl)-5-[(5-phosphoribosylamino)methylideneamino]imidazole-4-carboxamide isomerase (EC 5.3.1.16). Genes: hisA (CQU01_15880, A0A511UXJ0)
  1-(5-phospho-beta-D-ribosyl)-5-[(5-phospho-beta-D-ribosylamino)methylideneamino]imidazole-4-carboxamide = 5-[(5-phospho-1-deoxy-D-ribulos-1-ylimino)methylamino]-1-(5-phospho-beta-D-ribosyl)imidazole-4-carboxamide [RHEA:15469]
Step 5 of 9: imidazole glycerol-phosphate synthase (EC 4.3.2.10); phosphoribosyl-AMP cyclohydrolase (EC 3.5.4.19); phosphoribosyl-ATP diphosphatase (EC 3.6.1.31). Genes: hisI (CQU01_15870, A0A511UXK2)
  5-[(5-phospho-1-deoxy-D-ribulos-1-ylimino)methylamino]-1-(5-phospho-beta-D-ribosyl)imidazole-4-carboxamide + L-glutamine = D-erythro-1-(imidazol-4-yl)glycerol 3-phosphate + 5-amino-1-(5-phospho-beta-D-ribosyl)imidazole-4-carboxamide + L-glutamate + H(+) [RHEA:24793]
  1-(5-phospho-beta-D-ribosyl)-5'-AMP + H2O = 1-(5-phospho-beta-D-ribosyl)-5-[(5-phospho-beta-D-ribosylamino)methylideneamino]imidazole-4-carboxamide [RHEA:20049]
  1-(5-phospho-beta-D-ribosyl)-ATP + H2O = 1-(5-phospho-beta-D-ribosyl)-5'-AMP + diphosphate + H(+) [RHEA:22828]
Step 6 of 9: imidazoleglycerol-phosphate dehydratase (EC 4.2.1.19). Genes: hisB (CQU01_15890, A0A511V006)
  D-erythro-1-(imidazol-4-yl)glycerol 3-phosphate = 3-(imidazol-4-yl)-2-oxopropyl phosphate + H2O [RHEA:11040]
Step 7 of 9: histidinol-phosphate transaminase (EC 2.6.1.9). Genes: hisC (CQU01_15860, A0A511V076)
  L-histidinol phosphate + 2-oxoglutarate = 3-(imidazol-4-yl)-2-oxopropyl phosphate + L-glutamate [RHEA:23744]
Step 8 of 9: histidinol-phosphatase (EC 3.1.3.15). Genes: CQU01_15930 (A0A511UXK5)
  L-histidinol phosphate + H2O = L-histidinol + phosphate [RHEA:14465]
Step 9 of 9: histidinol dehydrogenase (EC 1.1.1.23). Genes: hisD (CQU01_15900, A0A511V1Y5)
  L-histidinol + 2 NAD(+) + H2O = L-histidine + 2 NADH + 3 H(+) [RHEA:20641]

Not placed at a step:
Other members. Genes: hisZ (CQU01_15920, A0A511UXK8)

Pathway: L-histidine biosynthesis (amino-acid biosynthesis) in Cerasibacillus quisquiliarum.
